Organism: Solanum tuberosum
Source: MapMan bin assignment (PLAZA 5.0)

Genes assigned to this bin (1):
- LOC102593275 (protein MOS2)

MapMan bin: RNA processing > pre-mRNA splicing > spliceosome-associated non-snRNP MOS4-associated complex (MAC) > associated components > component MOS2
Identifier: 16.2.5.2.8
Parent bin: RNA processing > pre-mRNA splicing > spliceosome-associated non-snRNP MOS4-associated complex (MAC) > associated components
